# Protein modification > glycosylation > O-linked glycosylation > serine/threonine O-linked glycosylation > N-acetylglucosamine transferase (SEC)

Organism: Durio zibethinus
Source: MapMan bin assignment (PLAZA 5.0)

Genes assigned to this bin (4):
Duzib128G0757, Duzib151G0791, Duzib177G0921, Duzib268G0561

Identifier: 18.1.2.2.2
Parent bin: Protein modification > glycosylation > O-linked glycosylation > serine/threonine O-linked glycosylation
